Organism: Triticum aestivum
Source: MapMan bin assignment (PLAZA 5.0)

Genes assigned to this bin (3):
- LOC123046714 (peroxisome biogenesis protein 6)
- LOC123054562 (peroxisome biogenesis protein 6)
- LOC123190423 (peroxisome biogenesis protein 6)

MapMan bin: Protein translocation > peroxisome > importomer translocation system > receptor export system > Pex1-Pex6 subcomplex > component Pex6
Identifier: 23.4.1.5.1.2
Parent bin: Protein translocation > peroxisome > importomer translocation system > receptor export system > Pex1-Pex6 subcomplex
